Target: Pak6
Organism: Rattus norvegicus (translated from human by orthology)
Evidence: text mining, prediction, high-throughput screens or automatic expansion of pathway diagrams; not curated as such by hand
Identifier: D3ZQ51

Text-mined or predicted regulation:
Phosphorylation at Ser560 by A6HPB6 [RLIMS-P; PMID 15550393, 27542207]